EMBL GEMs Ornithinibacillus californiensis DSM 16628: Transport, Outer Membrane
Organism: Ornithinibacillus californiensis DSM 16628
11 reactions and 1 gene.
The model file names no subsystems; reactions are grouped by the subsystem or pathway that their identifiers have in BiGG, VMH, KEGG or MetaCyc, so a group may be only a fragment of its pathway.

reaction | equation | compartment | EC | gene rule | PMID
3MBtex: 3-methylbutanoic acid transport via diffusion (extracellular to periplasm) | 3-Methylbutanoic acid [extracellular space] ⇌ 3-Methylbutanoic acid [periplasm] | several | - | WP_047984476.1 | -
4HBZtex: 4-Hydroxybenzoate transport (extracellular) | 4-Hydroxybenzoate [extracellular space] ⇌ 4-Hydroxybenzoate [periplasm] | several | - | WP_047984476.1 | -
BTOHtex: Butanol transport via diffusion (extracellular to periplasm) | Butanol [extracellular space] ⇌ Butanol [periplasm] | several | - | WP_047984476.1 | -
CATECHOLtex: Catechol transport via diffusion  extracellular to periplasm | Catechol [extracellular space] ⇌ Catechol [periplasm] | several | - | - | -
DURItex: Deoxyuridine transport via diffusion (extracellular to periplasm) | Deoxyuridine [extracellular space] ⇌ Deoxyuridine [periplasm] | several | - | - | -
GUAtex: Guanine transport via diffusion (extracellular to periplasm) | Guanine [extracellular space] ⇌ Guanine [periplasm] | several | - | WP_047984476.1 | -
HPAtex: 4-hydroxyphenylacetate transport via diffusion (extracellular to periplasm) | 4-Hydroxyphenylacetate [extracellular space] ⇌ 4-Hydroxyphenylacetate [periplasm] | several | - | - | -
OXFOtex: Oxalate:Formate antiporter (extracellular to periplasm) | Oxalate [extracellular space] ⇌ Oxalate [periplasm] | several | - | WP_047984476.1 | -
PHEMEtiex: Protoheme transport irreversible out via diffusion (periplasm to extracellular) | Protoheme [periplasm] → Protoheme [extracellular space] | several | - | - | -
TOLtex: Toluene  outer membrane porin transport | Toluene [extracellular space] ⇌ Toluene [periplasm] | several | - | WP_047984476.1 | -
TTDCEAtexi: Tetradecenoate transport via facilitated irreversible diffusion (extracellular to periplasm) | Tetradecenoate (n-C14:1) [extracellular space] → Tetradecenoate (n-C14:1) [periplasm] | several | - | - | -